Organism: Amantichitinum ursilacus. Proteins placed by automatic annotation (unreviewed entries).

Sub-pathway: UDP-N-acetyl-alpha-D-glucosamine from N-acetyl-alpha-D-glucosamine 1-phosphate
Step 1 of 1: UDP-N-acetylglucosamine diphosphorylase (EC 2.7.7.23); glucosamine-1-phosphate N-acetyltransferase (EC 2.3.1.157). Genes: glmU (WG78_14105, A0A0N0GMZ6)
  N-acetyl-alpha-D-glucosamine 1-phosphate + UTP + H(+) = UDP-N-acetyl-alpha-D-glucosamine + diphosphate [RHEA:13509]
  alpha-D-glucosamine 1-phosphate + acetyl-CoA = N-acetyl-alpha-D-glucosamine 1-phosphate + CoA + H(+) [RHEA:13725]

Pathway: UDP-N-acetyl-alpha-D-glucosamine biosynthesis (nucleotide-sugar biosynthesis) in Amantichitinum ursilacus.
